DTTP biosynthesis in marine gamma proteobacterium HTCC2143

Class: Pyrimidine metabolism. Proteins placed by automatic annotation (unreviewed entries).

Member: thymidylate synthase (EC 2.1.1.45). Genes: thyA (GP2143_16596, A0Y9T9)
  dUMP + (6R)-5,10-methylene-5,6,7,8-tetrahydrofolate = 7,8-dihydrofolate + dTMP [RHEA:12104]
